RNA degradation - Rhodococcus koreensis
KEGG pathway rko03018
Organism: Rhodococcus koreensis (Prokaryotes > Bacteria > Actinomycetota > Rhodococcus)
Derived from the reference map by orthology, which does not show that the pathway is active here.
Class: Genetic Information Processing > Folding, sorting and degradation

Genes:
  JWS14_06795: translation initiation factor IF-2 N-terminal domain-containing protein [K08300; EC 3.1.26.12]
  eno (JWS14_31600): phosphopyruvate hydratase [K01689; EC 4.2.1.11]
  JWS14_36015: polyribonucleotide nucleotidyltransferase [K00962; EC 2.7.7.8]
  JWS14_44925: RNB domain-containing ribonuclease [K12573; EC 3.1.13.1]
  JWS14_48380: RNB domain-containing ribonuclease [K12573; EC 3.1.13.1]
  JWS14_32945: DEAD/DEAH box helicase [K05592; EC 5.6.2.7]
  JWS14_06745: RecQ family ATP-dependent DNA helicase [K03654; EC 5.6.2.4]
  rho (JWS14_07650): transcription termination factor Rho [K03628]
  JWS14_36405: ribonuclease J [K12574; EC 3.1.-.-]
  dnaK (JWS14_30130): molecular chaperone DnaK [K04043]
  dnaK (JWS14_38240): molecular chaperone DnaK [K04043]
  groL (JWS14_11220): chaperonin GroEL [K04077; EC 5.6.1.7]
  groL (JWS14_19275): chaperonin GroEL [K04077; EC 5.6.1.7]
  groL (JWS14_33710): chaperonin GroEL [K04077; EC 5.6.1.7]
  JWS14_03185: RNA degradosome polyphosphate kinase [K00937; EC 2.7.4.1]
  JWS14_35260: RNA degradosome polyphosphate kinase [K00937; EC 2.7.4.1]
  JWS14_36260: RNA degradosome polyphosphate kinase [K00937; EC 2.7.4.1]
  ppk2 (JWS14_08485): polyphosphate kinase 2 [K22468; EC 2.7.4.34]
  ppk2 (JWS14_20205): polyphosphate kinase 2 [K22468; EC 2.7.4.34]
